Organism: Zostera marina
Source: ZmarinaCyc enzyme list, placed on PMN pathways by enzyme name (computationally predicted pathway/genome database)

Steps:
1. protoheme + (2E,6E)-farnesyl diphosphate + H2O => ferroheme o + diphosphate (EC 2.5.1.141)
   enzyme: heme o biosynthesis, encoded by Zosma02g22680
2. ferroheme o + H2O + an oxidized electron carrier => ferroheme i + a reduced two electron carrier
   enzyme: heme a synthase, encoded by Zosma02g06990
3. ferroheme i + H2O + an oxidized electron carrier => hydroxyferroheme i + a reduced two electron carrier
   enzyme: heme a synthase, encoded by Zosma02g06990
4. hydroxyferroheme i => ferroheme a + H2O (spontaneous)

Genes (2): Zosma02g22680, Zosma02g06990

The pathway described above is: heme a biosynthesis

Identifier: PWY-7856
Pathway class: Heme Biosynthesis
Linked pathways: protoheme -> heme b biosynthesis II (oxygen-independent) -> heme b biosynthesis I (aerobic)
Evidence in the reference record: experimental
